Protoporphyrin-IX biosynthesis in Rhizobium subbaraonis

Class: Porphyrin-containing compound metabolism. Proteins placed by automatic annotation (unreviewed entries).

Sub-pathway: 5-aminolevulinate from glycine
Step 1 of 1: 5-aminolevulinate synthase (EC 2.3.1.37). Genes: SAMN05892877_111162 (A0A285UQD7)
  succinyl-CoA + glycine + H(+) = 5-aminolevulinate + CO2 + CoA [RHEA:12921]

Sub-pathway: coproporphyrinogen-III from 5-aminolevulinate
Step 1 of 4: porphobilinogen synthase (EC 4.2.1.24). Genes: SAMN05892877_106121 (A0A285UCJ9)
  2 5-aminolevulinate = porphobilinogen + 2 H2O + H(+) [RHEA:24064]
Step 2 of 4: hydroxymethylbilane synthase (EC 2.5.1.61). Genes: hemC (SAMN05892877_11178, A0A285USZ8)
  4 porphobilinogen + H2O = hydroxymethylbilane + 4 NH4(+) [RHEA:13185]
Step 3 of 4: uroporphyrinogen-III synthase (EC 4.2.1.75). Genes: SAMN05892877_11177 (A0A285UNC3)
  hydroxymethylbilane = uroporphyrinogen III + H2O [RHEA:18965]
Step 4 of 4: uroporphyrinogen decarboxylase (EC 4.1.1.37). Genes: hemE (SAMN05892877_10471, A0A285UA95)
  uroporphyrinogen III + 4 H(+) = coproporphyrinogen III + 4 CO2 [RHEA:19865]

Sub-pathway: protoporphyrinogen-IX from coproporphyrinogen-III (AdoMet route)
Step 1 of 1: coproporphyrinogen dehydrogenase (EC 1.3.98.3). Genes: SAMN05892877_10161 (A0A285TZE4)
  coproporphyrinogen III + 2 S-adenosyl-L-methionine = protoporphyrinogen IX + 2 5'-deoxyadenosine + 2 L-methionine + 2 CO2 [RHEA:15425]

Sub-pathway: protoporphyrinogen-IX from coproporphyrinogen-III (O2 route)
Step 1 of 1: coproporphyrinogen oxidase (EC 1.3.3.3). Genes: hemF (SAMN05892877_109278, A0A285UK13)
  coproporphyrinogen III + O2 + 2 H(+) = protoporphyrinogen IX + 2 CO2 + 2 H2O [RHEA:18257]

Sub-pathway: protoporphyrin-IX from protoporphyrinogen-IX
Step 1 of 1. Genes: SAMN05892877_10472 (A0A285U690)
  protoporphyrinogen IX + 3 A = protoporphyrin IX + 3 AH2 [RHEA:62000]
